Carbapenem biosynthesis - Sulfurovum lithotrophicum
KEGG pathway slh00332
Organism: Sulfurovum lithotrophicum (Prokaryotes > Bacteria > Campylobacterota > Sulfurovum)
Genes are placed on KEGG's reference pathway by orthology. The organism may not use every step.
Class: Metabolism > Biosynthesis of other secondary metabolites

[Reactions]
L-Glutamate => L-Glutamyl 5-phosphate. ATP + L-Glutamate <=> ADP + L-Glutamyl 5-phosphate (R00239, EC 2.7.2.11). Catalysed by glutamate 5-kinase: YH65_03175.
L-Glutamyl 5-phosphate => L-Glutamate 5-semialdehyde. L-Glutamate 5-semialdehyde + Orthophosphate + NADP+ <=> L-Glutamyl 5-phosphate + NADPH + H+ (R03313, EC 1.2.1.41). Catalysed by glutamate-5-semialdehyde dehydrogenase: proA (YH65_03280).
